Tetrahydrofolate biosynthesis in Sphingomonas jinjuensis

Class: Cofactor biosynthesis. Proteins placed by automatic annotation (unreviewed entries).

Sub-pathway: 7,8-dihydrofolate from 2-amino-4-hydroxy-6-hydroxymethyl-7,8-dihydropteridine diphosphate and 4-aminobenzoate
Step 1 of 2: dihydropteroate synthase (EC 2.5.1.15). Genes: GGQ80_002741 (A0A840FNF3)
  (7,8-dihydropterin-6-yl)methyl diphosphate + 4-aminobenzoate = 7,8-dihydropteroate + diphosphate [RHEA:19949]

Not placed at a step:
Other members. Genes: GGQ80_000506 (A0A840F451), GGQ80_003077 (A0A840FAW1)
